Nutrient uptake > phosphorus assimilation > phosphate signalling > regulatory protein (SPX)
Acer truncatum, MapMan bin assignment (PLAZA 5.0)

Identifier: 25.3.1.2
Parent bin: Nutrient uptake > phosphorus assimilation > phosphate signalling

Genes assigned to this bin (6):
Atru.chr1.2996, Atru.chr7.1148, Atru.chr7.2414, Atru.chr5.239, Atru.chr1.2997, Atru.chr8.314
